# Protein modification > targeting peptide maturation > endomembrane system > gamma secretase complex > catalytic component PS

Organism: Capsicum annuum
Source: MapMan bin assignment (PLAZA 5.0)

Genes assigned to this bin (4):
- CAN.G3169.1
- CAN.G1228.23
- CAN.G128.113
- CAN.G1228.25

Identifier: 18.11.1.5.1
Parent bin: Protein modification > targeting peptide maturation > endomembrane system > gamma secretase complex
